Organism: Asparagus officinalis
Source: MapMan bin assignment (PLAZA 5.0)

Genes assigned to this bin (2):
- evm.TU.AsparagusV1_02.2177.V1.1
- evm.TU.AsparagusV1_08.3195.V1.1

MapMan bin: Protein homeostasis > protein quality control > ER Quality Control (ERQC) machinery > BiP chaperone system > ERdj3B-BiP-SDF2 chaperone complex > co-chaperone component ERdj3a
Identifier: 19.1.1.2.1.2
Parent bin: Protein homeostasis > protein quality control > ER Quality Control (ERQC) machinery > BiP chaperone system > ERdj3B-BiP-SDF2 chaperone complex
